Organism: Vulcanisaeta distributa DSM 14429. Proteins placed by automatic annotation (unreviewed entries).

Other members. Genes: Vdis_0335 (E1QTM6)

Pathway: 7,8-dihydroneopterin triphosphate biosynthesis (cofactor biosynthesis) in Vulcanisaeta distributa DSM 14429.
